KBase model GCF_001022135.1: D-Alanine metabolism
Organism: Phytobacter ursingii
3 reactions and 3 genes.
The model file names no subsystems; reactions are grouped by the subsystem or pathway that their identifiers have in BiGG, VMH, KEGG or MetaCyc, so a group may be only a fragment of its pathway.

- L-Alanine <=> D-Alanine in the cytosol. alanine racemase (EC 5.1.1.1), encoded by AB182_RS15260 and AB182_RS23370. KEGG R00401.
- 2-Oxoglutarate + D-Alanine <=> Pyruvate + D-Glutamate in the cytosol. D-Alanine:2-oxoglutarate aminotransferase (EC 2.6.1.21), encoded by AB182_RS20245. KEGG R01148.
- ATP + 2 D-Alanine => ADP + Phosphate + H+ + Ala-Ala in the cytosol. D-AlanineD-Alanine ligase (ADP-forming) (EC 6.3.2.4), no gene assigned. KEGG R01150.

Genes: AB182_RS20245, AB182_RS15260, AB182_RS23370